A KEGG organism pathway
Organism: Nitrosopumilus piranensis (Prokaryotes > Archaea > Nitrososphaerota > Nitrosopumilus)
The steps and any description are KEGG's general ones. This genome's genes are matched to them by orthology.
Only part of this genome's gene assignments is listed here.

Reactions
* Succinate + Quinone => Fumarate + Hydroquinone. Quinone + Succinate <=> Hydroquinone + Fumarate (R02164, EC 1.3.5.1). Catalysed by succinate dehydrogenase flavoprotein subunit: sdhA (NPIRD3C_0648); succinate dehydrogenase iron-sulfur subunit: sdhB (NPIRD3C_0651); succinate dehydrogenase cytochrome b subunit: sdhC (NPIRD3C_0649); succinate dehydrogenase membrane anchor subunit: sdhD (NPIRD3C_0650).
* Ubiquinone + NADH + H+ => Ubiquinol + NAD+. Ubiquinone + NADH + H+ + 4 H+ <=> Ubiquinol + NAD+ + 4 H+ (R11945, EC 7.1.1.2). Catalysed by NADH-quinone oxidoreductase subunit A: NPIRD3C_0666; NADH-quinone oxidoreductase subunit B: NPIRD3C_0667; NADH-quinone oxidoreductase subunit C: NPIRD3C_0668; NADH-quinone oxidoreductase subunit D: NPIRD3C_0669; NADH-quinone oxidoreductase subunit H: NPIRD3C_0670; NADH-quinone oxidoreductase subunit I: NPIRD3C_0671; NADH-quinone oxidoreductase subunit K: ndhE (NPIRD3C_0673); NADH-quinone oxidoreductase subunit L: NPIRD3C_0675; NADH-quinone oxidoreductase subunit M: NPIRD3C_0674; NADH-quinone oxidoreductase subunit N: NPIRD3C_0676; NAD(P)H-quinone oxidoreductase subunit 6: NPIRD3C_0672.

Other genes on the map
* ppa (NPIRD3C_0936): Inorganic pyrophosphatase [K01507; EC 3.6.1.1]
* atpA (NPIRD3C_0347): V-type ATP synthase alpha chain [K02117; EC 7.1.2.2, 7.2.2.1]
* atpB (NPIRD3C_0348): V/A-type H+/Na+-transporting ATPase subunit B [K02118]
* atpD (NPIRD3C_0349): V/A-type H+/Na+-transporting ATPase subunit D [K02120]
* atpE (NPIRD3C_0346): V/A-type H+/Na+-transporting ATPase subunit E [K02121]
* atpE (NPIRD3C_0351): V/A-type H+/Na+-transporting ATPase subunit K [K02124]
* ctaB (NPIRD3C_0467): Protoheme IX farnesyltransferase 2 [K02257; EC 2.5.1.141]
* ctaB (NPIRD3C_0891): Protoheme IX farnesyltransferase 1 [K02257; EC 2.5.1.141]
* ctaD (NPIRD3C_0531): Cytochrome c oxidase subunit 1 [K02274; EC 7.1.1.9]
* NPIRD3C_0530: Cytochrome c oxidase subunit II [K02275; EC 7.1.1.9]
* NPIRD3C_0267: FAD-dependent pyridine nucleotide-disulfide oxidoreductase [K03885; EC 1.6.5.9]
* NPIRD3C_0558: FAD-dependent pyridine nucleotide-disulfide oxidoreductase (modular protein) [K03885; EC 1.6.5.9]

The pathway described above: Oxidative phosphorylation - Nitrosopumilus piranensis
KEGG pathway nid00190
Class: Metabolism > Energy metabolism

Modules complete in this genome
* Succinate dehydrogenase, prokaryotes (M00149)
* V/A-type ATPase, prokaryotes (M00159)
